L-proline degradation into L-glutamate in Pseudomonas viridiflava ICMP 13104

Class: Amino-acid degradation. Proteins placed by automatic annotation (unreviewed entries).

Sub-pathway: L-glutamate from L-proline
Step 2 of 2: L-glutamate gamma-semialdehyde dehydrogenase (EC 1.2.1.88); proline dehydrogenase (EC 1.5.5.2). Genes: putA (AO067_07235, A0A0W0II03)
  L-glutamate 5-semialdehyde + NAD(+) + H2O = L-glutamate + NADH + 2 H(+) [RHEA:30235]
  L-proline + a quinone = (S)-1-pyrroline-5-carboxylate + a quinol + H(+) [RHEA:23784]
